A KEGG organism pathway
Organism: Delphinapterus leucas (beluga whale) (Eukaryotes > Animals > Mammals > Artiodactyla)
Genes are placed on KEGG's reference pathway by orthology. The organism may not use every step.

[Interactions and regulation (reference wiring, genes placed by orthology)]
- KL inhibits INSR and IRS1 group (IRS1, IRS2, IRS4, 111181964 [IRS3]).
- INSR activates IRS1 group.
- IRS1 group activates PIK3CA group (PIK3CA, PIK3CB, PIK3CD, PIK3R2, PIK3R3, PIK3R1).
- PIK3CA group activates Phosphatidylinositol-3,4,5-trisphosphate.
- Phosphatidylinositol-3,4,5-trisphosphate activates AKT1/AKT3/AKT2.
- AKT1/AKT3/AKT2 activates ADCY1 group (ADCY1, ADCY2, ADCY3, ADCY4, ADCY5, ADCY6, ADCY7, ADCY8, ADCY9).
- AKT1/AKT3/AKT2 activates MTOR/RPTOR/AKT1S1 by phosphorylation.
- AKT1/AKT3/AKT2 inhibits the complex of TSC2 + TSC1.
- AKT1/AKT3/AKT2 inhibits FOXO1/FOXO3 by phosphorylation.
- ADCY1 group activates 3',5'-Cyclic AMP.
- 3',5'-Cyclic AMP activates PRKACA/PRKACB.
- PRKACA/PRKACB inhibits FOXO1/FOXO3 by phosphorylation.
- PRKACA/PRKACB induces expression of EHMT2/EHMT1.
- FOXO1/FOXO3 induces expression of SOD2, CAT and ATG5.
- The complex of TSC2 + TSC1 inhibits RHEB.
- RHEB activates MTOR/RPTOR/AKT1S1.
- MTOR/RPTOR/AKT1S1 activates RPS6KB1/RPS6KB2 by phosphorylation.
- MTOR/RPTOR/AKT1S1 inhibits the complex of ULK1 + RB1CC1 + ATG13 + ATG101 and EIF4EBP1 by phosphorylation.
- EIF4EBP1 inhibits EIF4E1B/EIF4E2/EIF4E.
- INS activates INSR.
- IGF1 activates IGF1R.
- IGF1R activates HRAS/KRAS/NRAS.
- HRAS/KRAS/NRAS activates PIK3CA group.
- KL inhibits IGF1R.
- Sirolimus activates MTOR/RPTOR/AKT1S1.
- ADIPOQ activates ADIPOR1/ADIPOR2.
- ADIPOR1/ADIPOR2 activates APPL1.
- APPL1 activates Calcium cation.
- Calcium cation activates CAMKK2.
- CAMKK2 activates PRKAA2 group (PRKAA2, PRKAA1, PRKAB2, PRKAB1, PRKAG3, PRKAG1, PRKAG2) and CAMK4 by phosphorylation.
- PRKAA2 group activates the complex of TSC2 + TSC1 by phosphorylation.
- PRKAA2 group activates NAD+.
- PRKAA2 group inhibits MTOR/RPTOR/AKT1S1.
- PRKAA2 group activates FOXO1/FOXO3.
- NAD+ activates SIRT1.
- SIRT1 activates PPARGC1A and FOXO1/FOXO3.
- SIRT1 inhibits BAX, TP53, NFKB1/RELA and TSEN2.
- CAMK4 indirectly induces expression of PPARGC1A.
- Metformin indirectly activates PRKAA2 group.
- Metformin indirectly inhibits MTOR/RPTOR/AKT1S1.
- AMP indirectly activates STK11.
- STK11 activates PRKAA2 group by phosphorylation.
- TP53 induces expression of SESN1/SESN3/SESN2.
- SESN1/SESN3/SESN2 activates PRKAA2 group.
- Resveratrol indirectly activates SIRT1.

[Genes]
- PIK3CA (111173839): phosphatidylinositol 4,5-bisphosphate 3-kinase catalytic subunit alpha isoform [K00922; EC 2.7.1.153]
- PIK3CB (111179235): phosphatidylinositol 4,5-bisphosphate 3-kinase catalytic subunit beta isoform isoform X1 [K00922; EC 2.7.1.153]
- PIK3CD (111187262): phosphatidylinositol 4,5-bisphosphate 3-kinase catalytic subunit delta isoform [K00922; EC 2.7.1.153]
- BAX (111180640): apoptosis regulator BAX isoform X1 [K02159]
- NFKB1 (111179110): nuclear factor NF-kappa-B p105 subunit isoform X1 [K02580]
- PIK3R2 (111166652): phosphatidylinositol 3-kinase regulatory subunit beta [K02649]
- PIK3R3 (111175760): phosphatidylinositol 3-kinase regulatory subunit gamma isoform X1 [K02649]
- PIK3R1 (111185984): phosphatidylinositol 3-kinase regulatory subunit alpha isoform X1 [K02649]
- HRAS (111170340): GTPase HRas isoform X1 [K02833]
- EIF4E1B (111169858): eukaryotic translation initiation factor 4E type 1B [K03259]
- EIF4E2 (111171941): eukaryotic translation initiation factor 4E type 2 isoform X1 [K03259]
- EIF4E (111179092): eukaryotic translation initiation factor 4E isoform X2 [K03259]
- CAT (111179785): catalase [K03781; EC 1.11.1.6]
- PRKACA (111166674): cAMP-dependent protein kinase catalytic subunit alpha [K04345; EC 2.7.11.11]
- PRKACB (111178380): cAMP-dependent protein kinase catalytic subunit beta isoform X1 [K04345; EC 2.7.11.11]
- ATF4 (111186212): cyclic AMP-dependent transcription factor ATF-4 isoform X1 [K04374]
- ATF2 (111172890): cyclic AMP-dependent transcription factor ATF-2 isoform X1 [K04450]
- TP53 (111185755): cellular tumor antigen p53 [K04451]
- AKT1 (111176008): RAC-alpha serine/threonine-protein kinase isoform X1 [K04456; EC 2.7.11.1]
- AKT3 (111177559): RAC-gamma serine/threonine-protein kinase [K04456; EC 2.7.11.1]
- AKT2 (111180855): RAC-beta serine/threonine-protein kinase [K04456; EC 2.7.11.1]
- INS (111183606): insulin isoform X1 [K04526]
- INSR (111165931): insulin receptor [K04527; EC 2.7.10.1]
- SOD2 (111167565): superoxide dismutase [Mn], mitochondrial [K04564; EC 1.15.1.1]
- RPS6KB1 (111163760): ribosomal protein S6 kinase beta-1 isoform X1 [K04688; EC 2.7.11.1]
- RPS6KB2 (111183673): ribosomal protein S6 kinase beta-2 isoform X1 [K04688; EC 2.7.11.1]
- RELA (111183745): transcription factor p65 isoform X1 [K04735]
- IGF1R (111187347): insulin-like growth factor 1 receptor isoform X1 [K05087; EC 2.7.10.1]
- IGF1 (111187819): insulin-like growth factor I isoform X1 [K05459]
- CAMK4 (111183716): calcium/calmodulin-dependent protein kinase type IV isoform X1 [K05869; EC 2.7.11.17]
- CREB1 (111171769): cyclic AMP-responsive element-binding protein 1 isoform X1 [K05870]
- IRS2 (111176387): insulin receptor substrate 2 [K07187]
- PRKAA2 (111175861): 5'-AMP-activated protein kinase catalytic subunit alpha-2 isoform X1 [K07198; EC 2.7.11.31]
- PRKAA1 (111187179): 5'-AMP-activated protein kinase catalytic subunit alpha-1 isoform X1 [K07198; EC 2.7.11.31]
- PRKAB2 (111179952): 5'-AMP-activated protein kinase subunit beta-2 [K07199]
- PRKAB1 (111186924): 5'-AMP-activated protein kinase subunit beta-1 [K07199]
- PRKAG3 (111172089): 5'-AMP-activated protein kinase subunit gamma-3 [K07200]
- PRKAG1 (111174056): 5'-AMP-activated protein kinase subunit gamma-1 isoform X1 [K07200]
- PRKAG2 (111176617): 5'-AMP-activated protein kinase subunit gamma-2 isoform X1 [K07200]
- FOXO1 (111175267): forkhead box protein O1 [K07201]
- PPARGC1A (111171000): peroxisome proliferator-activated receptor gamma coactivator 1-alpha isoform X1 [K07202]
- MTOR (111187265): serine/threonine-protein kinase mTOR isoform X1 [K07203; EC 2.7.11.1]
- RPTOR (111182724): regulatory-associated protein of mTOR isoform X1 [K07204]
- EIF4EBP1 (111173509): eukaryotic translation initiation factor 4E-binding protein 1 [K07205]
- TSC1 (111177090): hamartin [K07206]
- TSC2 (111185176): tuberin isoform X1 [K07207]
- RHEB (111176675): GTP-binding protein Rheb [K07208]
- ADIPOQ (111175546): adiponectin [K07296]
- ADIPOR1 (111168329): adiponectin receptor protein 1 [K07297]
- ADIPOR2 (111176597): adiponectin receptor protein 2 isoform X1 [K07297]
- STK11 (111170524): serine/threonine-protein kinase STK11 isoform X1 [K07298; EC 2.7.11.1]
- CAMKK2 (111186858): calcium/calmodulin-dependent protein kinase kinase 2 isoform X1 [K07359; EC 2.7.11.17]
- KRAS (111176851): GTPase KRas [K07827]
- NRAS (111179996): GTPase NRas [K07828]
- ADCY1 (111184534): adenylate cyclase type 1 [K08041; EC 4.6.1.1]
- ADCY2 (111178556): adenylate cyclase type 2 isoform X1 [K08042; EC 4.6.1.1]
- ADCY3 (111175000): adenylate cyclase type 3 isoform X1 [K08043; EC 4.6.1.1]
- ADCY4 (111164225): adenylate cyclase type 4 isoform X1 [K08044; EC 4.6.1.1]
- ADCY5 (111171650): adenylate cyclase type 5 [K08045; EC 4.6.1.1]
- ADCY6 (111174035): adenylate cyclase type 6 isoform X1 [K08046; EC 4.6.1.1]
- ADCY7 (111164991): adenylate cyclase type 7 isoform X1 [K08047; EC 4.6.1.1]
- ADCY8 (111164400): adenylate cyclase type 8 isoform X1 [K08048; EC 4.6.1.1]
- ADCY9 (111185250): adenylate cyclase type 9 [K08049; EC 4.6.1.1]
- ATG13 (111183977): autophagy-related protein 13 isoform X1 [K08331]
- ATG5 (111164094): autophagy protein 5 isoform X1 [K08339]
- TSEN2 (111168952): uncharacterized protein LOC111168952 isoform X1 [K08530]
- APPL1 (111174255): DCC-interacting protein 13-alpha isoform X1 [K08733]
- CREB5 (111180225): cyclic AMP-responsive element-binding protein 5 isoform X1 [K09047]
- CREB3L3 (111166195): cyclic AMP-responsive element-binding protein 3-like protein 3 [K09048]
- CREB3L4 (111167181): cyclic AMP-responsive element-binding protein 3-like protein 4 isoform X1 [K09048]
- CREB3L2 (111177962): cyclic AMP-responsive element-binding protein 3-like protein 2 [K09048]
- CREB3L1 (111183987): cyclic AMP-responsive element-binding protein 3-like protein 1 [K09048]
- CREB3 (111188007): cyclic AMP-responsive element-binding protein 3 [K09048]
- ATF6B (111170946): LOW QUALITY PROTEIN: cyclic AMP-dependent transcription factor ATF-6 beta [K09049]
- FOXO3 (111164348): forkhead box protein O3 [K09408]
- SESN1 (111164361): sestrin-1 isoform X1 [K10141]
- SESN3 (111168386): sestrin-3 isoform X1 [K10141]
- SIRT1 (111183434): NAD-dependent protein deacetylase sirtuin-1 isoform X1 [K11411; EC 2.3.1.286]
- EHMT2 (111170699): histone-lysine N-methyltransferase EHMT2 isoform X1 [K11420; EC 2.1.1.355]
- EHMT1 (111176964): histone-lysine N-methyltransferase EHMT1 isoform X1 [K11420; EC 2.1.1.355]
- KL (111175223): klotho [K14756; EC 3.2.1.31]
- IRS1 (111171885): insulin receptor substrate 1 [K16172]
- AKT1S1 (111180592): proline-rich AKT1 substrate 1 isoform X1 [K16184]
- 111181964: insulin receptor substrate 3 [K17445]
- IRS4 (111165800): insulin receptor substrate 4 isoform X1 [K17446]
- RB1CC1 (111165862): RB1-inducible coiled-coil protein 1 isoform X1 [K17589]
- ATG101 (111173978): autophagy-related protein 101 [K19730]
- SESN2 (111163377): sestrin-2 [K20394]
- ULK1 (111186827): serine/threonine-protein kinase ULK1 isoform X1 [K21357; EC 2.7.11.1]

This pathway is Longevity regulating pathway - Delphinapterus leucas (beluga whale).
KEGG pathway dle04211
Class: Organismal Systems > Aging
